D-mannose degradation

Organism: Kalanchoe laxiflora
Source: KlaxifloraCyc enzyme list, placed on PMN pathways by enzyme name (computationally predicted pathway/genome database)

Steps:
1. an [HPr protein]-Nπ-phospho-L-histidine [in] + D-mannopyranose [out] => D-mannopyranose 6-phosphate [in] + an [HPr]-L-histidine [in] (EC 2.7.1.191; TRANS-RXN-165; location: inner membrane (sensu Gram-negative Bacteria))
   no enzyme is linked to this step in the database
2. D-mannopyranose 6-phosphate <=> β-D-fructofuranose 6-phosphate (EC 5.3.1.8; MANNPISOM-RXN)
   enzyme: mannose-6-phosphate isomerase, encoded by Kalax.0023s0051, Kalax.0023s0048, Kalax.0666s0004, Kalax.0203s0023, Kalax.0426s0004, Kalax.0426s0007

Genes (6): Kalax.0023s0051, Kalax.0023s0048, Kalax.0666s0004, Kalax.0203s0023, Kalax.0426s0004, Kalax.0426s0007

Identifier: MANNCAT-PWY
Pathway class: D-Mannose-Degradation
Linked pathways: β-D-fructofuranose 6-phosphate -> glycolysis II (from fructose 6-phosphate)
Evidence in the reference record: experimental

Summary (from the reference record of this pathway):
Note: The existence of this pathway has been computationally predicted in more than one plant species. The set of predicted target species can be identified by clicking on the computer icon in the upper right corner of the pathway page and reading the CURATOR11 references. Preliminary reviews by PMN curators, based on various criteria, indicate that the pathway might be relevant in the predicted target species. Nevertheless, experimental evidence to support the existence of this pathway in these species was not found through a literature scan. General Information: There is no convincing evidence for the occurence of free mannose in plants other than during the breakdown of reserve mannans of seeds and the storage mannans of certain vegetative organs. Release of free mannose from storage polymers requires the cooperative activity of α-glycosidases, β-mannanases and β-mannosidases (for review, see ). Nevertheless, D-mannose is a common constituent of carbohydrates and glycoproteins in the cell wall. Following a study of two hexokinases (HKs) in spinach (hexokinases I and II), which were shown to have very low apparent Km values for mannose and high mannokinase activity, it was postulated that those enzymes might contribute to an apparent lack of free mannose in green leaves. In general, mannose is transported into the cell and phosphorylated by HK with an efficiency comparable to glucose. However, the metabolism of α-D-mannose 6-phosphate by either hexose phosphate isomerase (as depicted in this pathway; EC 5.3.1.8) or hexose-6-phosphate dehydrogenase is inefficient (for review, see [PMID 7827498]).
